Protoheme biosynthesis in Anopheles quadriannulatus

Class: Porphyrin-containing compound metabolism. Proteins placed by automatic annotation (unreviewed entries).

Sub-pathway: protoheme from protoporphyrin-IX
Step 1 of 1: protoporphyrin ferrochelatase (EC 4.98.1.1). Genes: AQUA016186 (A0A1I8JVS6)
  heme b + 2 H(+) = protoporphyrin IX + Fe(2+) [RHEA:22584]
